Protoporphyrin-IX biosynthesis in Acetivibrio thermocellus ATCC 27405

Class: Porphyrin-containing compound metabolism. Proteins placed by automatic annotation (unreviewed entries).

Sub-pathway: coproporphyrinogen-III from 5-aminolevulinate
Step 1 of 4: porphobilinogen synthase (EC 4.2.1.24). Genes: Cthe_2529 (A3DIF2)
  2 5-aminolevulinate = porphobilinogen + 2 H2O + H(+) [RHEA:24064]
